EMBL GEMs Spiroplasma helicoides TABS 2: Methionine Metabolism
Organism: Spiroplasma helicoides TABS 2
5 reactions and 3 genes.
The model file names no subsystems; reactions are grouped by the subsystem or pathway that their identifiers have in BiGG, VMH, KEGG or MetaCyc, so a group may be only a fragment of its pathway.

1. Cystathionine b-lyase (CYSTL), EC 4.4.1.8
   L-Cystathionine + H2O => L-Homocysteine + Ammonium + Pyruvate  (cytosol)
   Genes: WP_069116501.1

2. Adenosylhomocysteinase (AHCi), EC 3.3.1.1
   S-Adenosyl-L-homocysteine + H2O <=> Adenosine + L-Homocysteine  (cytosol)

3. METS (METS_1), EC 2.1.1.13
   5-Methyltetrahydrofolate + L-Homocysteine => L-Methionine + 5,6,7,8-Tetrahydrofolate  (cytosol)

4. Methionine adenosyltransferase (METAT), EC 2.5.1.6
   ATP + H2O + L-Methionine => S-Adenosyl-L-methionine + Phosphate + Diphosphate  (cytosol)
   Genes: WP_069116831.1

5. Cytosine 5 methyltransferase (CYTOM), EC 2.1.1.37
   S-Adenosyl-L-methionine + Cytosine <=> S-Adenosyl-L-homocysteine + H+ + 5-Methylcytosine  (cytosol)
   Genes: WP_069116145.1

Genes: WP_069116501.1, WP_069116145.1, WP_069116831.1